One subsystem of AGORA2 Salmonella bongori serovar 44 z39 , a genome-scale metabolic model of Salmonella bongori serovar 44 z39 , version 2.01: 188 reactions and 25 genes (part 1 of 2).

1. 14-methyl-hexa-decanoyl-ACP[acyl-carrier-protein] transferase, EC 2.3.1.180
   14-methyl-hexa-decanoyl-ACP + Coenzyme A <=> acyl carrier protein + fa12coa,Anteiso-C17:0 CoA Anteisoheptadecanoyl-CoA  (cytosol)
   Genes: Z005_RS09410
   MetaNetX MNXR53361

2. 2-methylbutanoyl-CoA[acyl-carrier-protein] transferase, EC 2.3.1.180
   2-methylbutanoyl-CoA(4-) + acyl carrier protein <=> 2-methylbutanoyl-ACP,2-methylbutyryl-ACP + Coenzyme A  (cytosol)
   Genes: Z005_RS09410
   MetaNetX MNXR53357

3. 12-methyl-tetra-decanoyl-ACP[acyl-carrier-protein] transferase, EC 2.3.1.180
   12-methyl-tetra-decanoyl-ACP + Coenzyme A <=> acyl carrier protein + fa4coa,Anteiso-C15:0 CoA Anteisopentadecanoyl-CoA  (cytosol)
   Genes: Z005_RS09410
   MetaNetX MNXR53360

4. 2-methylpropionyl-CoA[acyl-carrier-protein] transferase, EC 2.3.1.180
   acyl carrier protein + isobutyryl-CoA(4-) <=> 2-methylpropionyl-ACP,isobutyryl-ACP + Coenzyme A  (cytosol)
   Genes: Z005_RS09410
   MetaNetX MNXR53359

5. 14-methyl-pentadecanoyl-ACP[acyl-carrier-protein] transferase, EC 2.3.1.180
   14-methyl-pentadecanoyl-ACP + Coenzyme A <=> acyl carrier protein + fa6coa,Iso-C16:0 CoA Isohexadecanoyl-CoA  (cytosol)
   Genes: Z005_RS09410
   MetaNetX MNXR53365

6. 15-methyl-hexa-decanoyl-ACP[acyl-carrier-protein] transferase, EC 2.3.1.180
   15-methyl-hexa-decanoyl-ACP + Coenzyme A <=> acyl carrier protein + fa11coa, Iso-C17:0 CoA Isoheptadecanoyl-CoA  (cytosol)
   Genes: Z005_RS09410
   MetaNetX MNXR53363

7. 13-methyl-tetra-decanoyl-ACP[acyl-carrier-protein] transferase, EC 2.3.1.180
   13-methyl-tetra-decanoyl-ACP + Coenzyme A <=> acyl carrier protein + fa3coa,Iso-C15:0 CoA Isopentadecanoyl-CoA  (cytosol)
   Genes: Z005_RS09410
   MetaNetX MNXR53362

8. 12-methyl-tridecanoyl-ACP[acyl-carrier-protein] transferase, EC 2.3.1.180
   12-methyl-tridecanoyl-ACP + Coenzyme A <=> acyl carrier protein + fa1coa,Iso-C14:0 CoA Isotetradecanoyl-CoA  (cytosol)
   Genes: Z005_RS09410
   MetaNetX MNXR53364

9. 3-methylbutanoyl-CoA[acyl-carrier-protein] transferase, EC 2.3.1.180
   acyl carrier protein + Isovaleryl-CoA <=> 3-methylbutanoyl-ACP,isovaleryl-ACP + Coenzyme A  (cytosol)
   Genes: Z005_RS09410
   MetaNetX MNXR53358

10. hexadecanoyl-ACP[acyl-carrier-protein] transferase, EC 2.3.1.180
   Coenzyme A + Palmitoyl-ACP (n-C16:0ACP) <=> acyl carrier protein + Palmitoyl-CoA (n-C16:0CoA)  (cytosol)
   Genes: Z005_RS09410
   MetaNetX MNXR78083

11. stearyl-ACP[acyl-carrier-protein] transferase, EC 2.3.1.180
   Coenzyme A + Octadecanoyl-ACP (n-C18:0ACP) <=> acyl carrier protein + Stearoyl-CoA (n-C18:0CoA)  (cytosol)
   Genes: Z005_RS09410
   MetaNetX MNXR53368

12. tetradecanoyl-ACP[acyl-carrier-protein] transferase, EC 2.3.1.180
   Coenzyme A + Myristoyl-ACP (n-C14:0ACP) <=> acyl carrier protein + Tetradecanoyl-CoA (n-C14:0CoA)  (cytosol)
   Genes: Z005_RS09410
   MetaNetX MNXR53366

13. myristoyl-1-acylglycerol-3-phosphate O-acyltransferase, EC 2.3.1.51
   1-tetradecanoyl-sn-glycerol 3-phosphate + Tetradecanoyl-CoA (n-C14:0CoA) => Coenzyme A + 1,2-ditetradecanoyl-sn-glycerol 3-phosphate  (cytosol)
   Genes: Z005_RS01120
   MetaNetX MNXR94333

14. CDP-diacylglycerol synthetase (n-C14:0), EC 2.7.7.41
   CTP + proton + 1,2-ditetradecanoyl-sn-glycerol 3-phosphate => CDP-1,2-ditetradecanoylglycerol + Diphosphate  (cytosol)
   Genes: Z005_RS04075
   MetaNetX MNXR82152

15. CDP-Diacylglycerol pyrophostatase (n-C14:0), EC 3.6.1.26
   CDP-1,2-ditetradecanoylglycerol + Water => CMP + 2 proton + 1,2-ditetradecanoyl-sn-glycerol 3-phosphate  (cytosol)
   Genes: Z005_RS14885
   MetaNetX MNXR81884

16. Phosphatidylglycerol synthase (n-C14:0), EC 2.7.8.5
   CDP-1,2-ditetradecanoylglycerol + Glycerol 3-phosphate => CMP + proton + Phosphatidylglycerophosphate (ditetradecanoyl, n-C14:0)  (cytosol)
   Genes: Z005_RS06955
   MetaNetX MNXR69693

17. phosphatidylglycerol phosphate phosphatase (n-C14:0), EC 3.1.3.27
   Water + Phosphatidylglycerophosphate (ditetradecanoyl, n-C14:0) => Phosphatidylglycerol (ditetradecanoyl, n-C14:0) + hydrogenphosphate  (cytosol)
   Genes: Z005_RS18040 or Z005_RS05790
   MetaNetX MNXR94243

18. myristoyl-cardiolipin synthase, EC 2.7.8.-
   2 Phosphatidylglycerol (ditetradecanoyl, n-C14:0) <=> cardiolipin (tetratetradecanoyl, n-C14:0) + Glycerol  (cytosol)
   Genes: Z005_RS08615 or Z005_RS05950
   MetaNetX MNXR94338

19. palmitoyl-cardiolipin synthase, EC 2.7.8.-
   2 Phosphatidylglycerol (dihexadecanoyl, n-C16:0) <=> cardiolipin (tetrahexadecanoyl, n-C16:0) + Glycerol  (cytosol)
   Genes: Z005_RS08615 or Z005_RS05950
   MetaNetX MNXR80553

20. stearoyl-cardiolipin synthase, EC 2.7.8.-
   2 Phosphatidylglycerol (dioctadecanoyl, n-C18:0) <=> cardiolipin (tetraoctadecanoyl, n-C18:0) + Glycerol  (cytosol)
   Genes: Z005_RS05950 or Z005_RS08615
   MetaNetX MNXR80555

21. anteisopentadecanoyl-cardiolipin synthase, EC 2.7.8.-
   2 Phosphatidylglycerol (12-methyl-tetradecanoyl, anteiso-C15) <=> cardiolipin (12-methyl-tetradecanoyl, anteiso-C15) + Glycerol  (cytosol)
   Genes: Z005_RS08615 or Z005_RS05950
   MetaNetX MNXR80560

22. anteisoheptadecanoyl-cardiolipin synthase, EC 2.7.8.-
   2 Phosphatidylglycerol (14-methyl-hexadecanoyl, anteiso-C17) <=> cardiolipin (14-methyl-hexadecanoyl, anteiso-C17) + Glycerol  (cytosol)
   Genes: Z005_RS08615 or Z005_RS05950
   MetaNetX MNXR80557

23. isotetradecanoyl-cardiolipin synthase, EC 2.7.8.-
   2 Phosphatidylglycerol (12-methyltridecanoyl, iso-C14) <=> cardiolipin (12-methyl-tridecanoyl, iso-C14) + Glycerol  (cytosol)
   Genes: Z005_RS05950 or Z005_RS08615
   MetaNetX MNXR80558

24. isopentadecanoyl-cardiolipin synthase, EC 2.7.8.-
   2 Phosphatidylglycerol (13-methyltetradecanoyl, iso-C15) <=> cardiolipin (13-methyl-tetradecanoyl, iso-C15) + Glycerol  (cytosol)
   Genes: Z005_RS05950 or Z005_RS08615
   MetaNetX MNXR80559

25. isohexadecanoyl-cardiolipin synthase, EC 2.7.8.-
   2 Phosphatidylglycerol (14-methylpentadecanoyl, iso-C16) <=> cardiolipin (14-methyl-pentadecanoyl, iso-C16) + Glycerol  (cytosol)
   Genes: Z005_RS05950 or Z005_RS08615
   MetaNetX MNXR80561

26. isoheptadecanoyl-cardiolipin synthase, EC 2.7.8.-
   2 Phosphatidylglycerol (15-methyl-hexadecanoyl, iso-C17) <=> cardiolipin (15-methyl-hexadecanoyl, iso-C17) + Glycerol  (cytosol)
   Genes: Z005_RS08615 or Z005_RS05950
   MetaNetX MNXR80556

27. Glycerol dehydrogenase, EC 1.1.1.6
   Glycerol + Nicotinamide adenine dinucleotide => glycerone + proton + Nicotinamide adenine dinucleotide - reduced  (cytosol)
   Genes: Z005_RS07620 or Z005_RS15035
   MetaNetX MNXR69172

28. Glycerol Kinase, EC 2.7.1.30
   ATP + Glycerol => ADP + Glycerol 3-phosphate + proton  (cytosol)
   Genes: Z005_RS14935
   Rhea 21647; KEGG R00847; MetaNetX MNXR100348

29. glycerol-3-phosphate acyltransferase (C12:0), EC 2.3.1.15
   Dodecanoyl-ACP (n-C12:0ACP) + Glycerol 3-phosphate => 1-acyl-sn-glycerol 3-phosphate(2-) + acyl carrier protein  (cytosol)
   Genes: Z005_RS19330 or (Z005_RS00960 and Z005_RS09400)
   MetaNetX MNXR55513

30. 1-tetradecanoyl-sn-glycerol 3-phosphate O-acyltransferase (n-C12:0), EC 2.3.1.51
   1-acyl-sn-glycerol 3-phosphate(2-) + Dodecanoyl-ACP (n-C12:0ACP) => acyl carrier protein + 1,2-didodecanoyl-sn-glycerol 3-phosphate  (cytosol)
   Genes: Z005_RS01120
   MetaNetX MNXR68311

31. CDP-diacylglycerol synthetase (n-C12:0), EC 2.7.7.41
   CTP + proton + 1,2-didodecanoyl-sn-glycerol 3-phosphate => CDP-1,2-didodecanoylglycerol + Diphosphate  (cytosol)
   Genes: Z005_RS04075
   MetaNetX MNXR68647

32. CDP-Diacylglycerol pyrophostatase (n-C12:0), EC 3.6.1.26
   CDP-1,2-didodecanoylglycerol + Water => CMP + 2 proton + 1,2-didodecanoyl-sn-glycerol 3-phosphate  (cytosol)
   Genes: Z005_RS14885
   MetaNetX MNXR68488

33. Phosphatidylglycerol synthase (n-C12:0), EC 2.7.8.5
   CDP-1,2-didodecanoylglycerol + Glycerol 3-phosphate => CMP + proton + Phosphatidylglycerophosphate (didodecanoyl, n-C12:0)  (cytosol)
   Genes: Z005_RS06955
   MetaNetX MNXR69692

34. phosphatidylglycerol phosphate phosphatase (n-C14:0), EC 3.1.3.27
   Water + Phosphatidylglycerophosphate (didodecanoyl, n-C12:0) => Phosphatidylglycerol (didodecanoyl, n-C12:0) + hydrogenphosphate  (cytosol)
   Genes: Z005_RS18040 or Z005_RS05790
   MetaNetX MNXR69680

35. Phosphatidylserine syntase (n-C12:0), EC 2.7.8.8
   CDP-1,2-didodecanoylglycerol + L-serine => CMP + proton + phosphatidylserine (didodecanoyl, n-C12:0)  (cytosol)
   Genes: Z005_RS12580
   MetaNetX MNXR69812

36. Phosphatidylserine decarboxylase (n-C12:0), EC 4.1.1.65
   proton + phosphatidylserine (didodecanoyl, n-C12:0) => Carbon dioxide + phosphatidylethanolamine (didodecanoyl, n-C12:0)  (cytosol)
   Genes: Z005_RS01505
   MetaNetX MNXR84034

37. Lysophospholipase L1 (2-acylglycerophosphotidate, n-C12:0), EC 3.1.1.5
   1-acyl-sn-glycerol 3-phosphate(2-) + Water => laurate + Glycerol 3-phosphate + proton  (cytosol)
   Genes: Z005_RS14400
   MetaNetX MNXR3269

38. glycerol-3-phosphate acyltransferase (C14:0), EC 2.3.1.15
   Glycerol 3-phosphate + Myristoyl-ACP (n-C14:0ACP) => 1-tetradecanoyl-sn-glycerol 3-phosphate + acyl carrier protein  (cytosol)
   Genes: Z005_RS19330 or (Z005_RS09400 and Z005_RS00960)
   MetaNetX MNXR69065

39. 1-tetradecanoyl-sn-glycerol 3-phosphate O-acyltransferase (n-C14:0), EC 2.3.1.51
   1-tetradecanoyl-sn-glycerol 3-phosphate + Myristoyl-ACP (n-C14:0ACP) => acyl carrier protein + 1,2-ditetradecanoyl-sn-glycerol 3-phosphate  (cytosol)
   Genes: Z005_RS01120
   MetaNetX MNXR81582

40. Lysophospholipase L1 (2-acylglycerophosphotidate, n-C14:0), EC 3.1.1.5
   1-tetradecanoyl-sn-glycerol 3-phosphate + Water => Glycerol 3-phosphate + proton + tetradecanoate (n-C14:0)  (cytosol)
   Genes: Z005_RS14400
   MetaNetX MNXR3270

41. glycerol-3-phosphate acyltransferase (C14:1), EC 2.3.1.15
   Glycerol 3-phosphate + cis-tetradec-7-enoyl-[acyl-carrier protein] (n-C14:1) => 1-tetradec-7-enoyl-sn-glycerol 3-phosphate + acyl carrier protein  (cytosol)
   Genes: Z005_RS19330 or (Z005_RS09400 and Z005_RS00960)
   MetaNetX MNXR69066

42. 1-tetradec-7-enoyl-sn-glycerol 3-phosphate O-acyltransferase (n-C14:1), EC 2.3.1.51
   1-tetradec-7-enoyl-sn-glycerol 3-phosphate + cis-tetradec-7-enoyl-[acyl-carrier protein] (n-C14:1) => acyl carrier protein + 1,2-ditetradec-7-enoyl-sn-glycerol 3-phosphate  (cytosol)
   Genes: Z005_RS01120
   MetaNetX MNXR68313

43. CDP-diacylglycerol synthetase (n-C14:1), EC 2.7.7.41
   CTP + proton + 1,2-ditetradec-7-enoyl-sn-glycerol 3-phosphate => CDP-1,2-ditetradec-7-enoylglycerol + Diphosphate  (cytosol)
   Genes: Z005_RS04075
   MetaNetX MNXR68649

44. CDP-Diacylglycerol pyrophostatase (n-C14:1), EC 3.6.1.26
   CDP-1,2-ditetradec-7-enoylglycerol + Water => CMP + 2 proton + 1,2-ditetradec-7-enoyl-sn-glycerol 3-phosphate  (cytosol)
   Genes: Z005_RS14885
   MetaNetX MNXR68490

45. Phosphatidylglycerol synthase (n-C14:1), EC 2.7.8.5
   CDP-1,2-ditetradec-7-enoylglycerol + Glycerol 3-phosphate => CMP + proton + Phosphatidylglycerophosphate (ditetradec-7-enoyl, n-C14:1)  (cytosol)
   Genes: Z005_RS06955
   MetaNetX MNXR69694

46. phosphatidylglycerol phosphate phosphatase (n-C14:1), EC 3.1.3.27
   Water + Phosphatidylglycerophosphate (ditetradec-7-enoyl, n-C14:1) => Phosphatidylglycerol (ditetradec-7-enoyl, n-C14:1) + hydrogenphosphate  (cytosol)
   Genes: Z005_RS18040 or Z005_RS05790
   MetaNetX MNXR94244

47. Phosphatidylserine syntase (n-C14:1), EC 2.7.8.8
   CDP-1,2-ditetradec-7-enoylglycerol + L-serine => CMP + proton + phosphatidylserine (ditetradec-7-enoyl, n-C14:1)  (cytosol)
   Genes: Z005_RS12580
   MetaNetX MNXR69814

48. Phosphatidylserine decarboxylase (n-C14:1), EC 4.1.1.65
   proton + phosphatidylserine (ditetradec-7-enoyl, n-C14:1) => Carbon dioxide + phosphatidylethanolamine (ditetradec-7-enoyl, n-C14:1)  (cytosol)
   Genes: Z005_RS01505
   MetaNetX MNXR94266

49. Lysophospholipase L1 (2-acylglycerophosphotidate, n-C14:1), EC 3.1.1.5
   1-tetradec-7-enoyl-sn-glycerol 3-phosphate + Water => Glycerol 3-phosphate + proton + tetradecenoate (n-C14:1)  (cytosol)
   Genes: Z005_RS14400
   MetaNetX MNXR69333

50. glycerol-3-phosphate acyltransferase (C16:0), EC 2.3.1.15
   Glycerol 3-phosphate + Palmitoyl-ACP (n-C16:0ACP) => 1-hexadecanoyl-sn-glycerol 3-phosphate + acyl carrier protein  (cytosol)
   Genes: Z005_RS19330 or (Z005_RS09400 and Z005_RS00960)
   MetaNetX MNXR69067

51. palmitoyl-1-acylglycerol-3-phosphate O-acyltransferase, EC 2.3.1.51
   1-hexadecanoyl-sn-glycerol 3-phosphate + Palmitoyl-CoA (n-C16:0CoA) => Coenzyme A + 1,2-dihexadecanoyl-sn-glycerol 3-phosphate  (cytosol)
   Genes: Z005_RS01120
   MetaNetX MNXR94332

52. CDP-diacylglycerol synthetase (n-C16:0), EC 2.7.7.41
   CTP + proton + 1,2-dihexadecanoyl-sn-glycerol 3-phosphate => CDP-1,2-dihexadecanoylglycerol + Diphosphate  (cytosol)
   Genes: Z005_RS04075
   MetaNetX MNXR82153

53. CDP-Diacylglycerol pyrophostatase (n-C16:0), EC 3.6.1.26
   CDP-1,2-dihexadecanoylglycerol + Water => CMP + 2 proton + 1,2-dihexadecanoyl-sn-glycerol 3-phosphate  (cytosol)
   Genes: Z005_RS14885
   MetaNetX MNXR81885

54. Phosphatidylglycerol synthase (n-C16:0), EC 2.7.8.5
   CDP-1,2-dihexadecanoylglycerol + Glycerol 3-phosphate => CMP + proton + Phosphatidylglycerophosphate (dihexadecanoyl, n-C16:0)  (cytosol)
   Genes: Z005_RS06955
   MetaNetX MNXR69695

55. phosphatidylglycerol phosphate phosphatase (n-C16:0), EC 3.1.3.27
   Water + Phosphatidylglycerophosphate (dihexadecanoyl, n-C16:0) => Phosphatidylglycerol (dihexadecanoyl, n-C16:0) + hydrogenphosphate  (cytosol)
   Genes: Z005_RS18040 or Z005_RS05790
   MetaNetX MNXR69683

56. Phosphatidylserine syntase (n-C16:0), EC 2.7.8.8
   CDP-1,2-dihexadecanoylglycerol + L-serine => CMP + proton + phosphatidylserine (dihexadecanoyl, n-C16:0)  (cytosol)
   Genes: Z005_RS12580
   MetaNetX MNXR69815

57. Phosphatidylserine decarboxylase (n-C16:0), EC 4.1.1.65
   proton + phosphatidylserine (dihexadecanoyl, n-C16:0) => Carbon dioxide + phosphatidylethanolamine (dihexadecanoyl, n-C16:0)  (cytosol)
   Genes: Z005_RS01505
   MetaNetX MNXR69804

58. 1-hexadecanoyl-sn-glycerol 3-phosphate O-acyltransferase (n-C16:0), EC 2.3.1.51
   1-hexadecanoyl-sn-glycerol 3-phosphate + Palmitoyl-ACP (n-C16:0ACP) => acyl carrier protein + 1,2-dihexadecanoyl-sn-glycerol 3-phosphate  (cytosol)
   Genes: Z005_RS01120
   MetaNetX MNXR81583

59. Lysophospholipase L1 (2-acylglycerophosphotidate, n-C16:0), EC 3.1.1.5
   1-hexadecanoyl-sn-glycerol 3-phosphate + Water => Glycerol 3-phosphate + proton + Hexadecanoate (n-C16:0)  (cytosol)
   Genes: Z005_RS14400
   MetaNetX MNXR69334

60. glycerol-3-phosphate acyltransferase (C16:1), EC 2.3.1.15
   Glycerol 3-phosphate + cis-hexadec-9-enoyl-[acyl-carrier protein] (n-C16:1) => 1-hexadec-9-enoyl-sn-glycerol 3-phosphate + acyl carrier protein  (cytosol)
   Genes: Z005_RS19330 or (Z005_RS09400 and Z005_RS00960)
   MetaNetX MNXR82925

61. 1-hexadec-7-enoyl-sn-glycerol 3-phosphate O-acyltransferase (n-C16:1), EC 2.3.1.51
   1-hexadec-9-enoyl-sn-glycerol 3-phosphate + cis-hexadec-9-enoyl-[acyl-carrier protein] (n-C16:1) => acyl carrier protein + 1,2-dihexadec-9-enoyl-sn-glycerol 3-phosphate  (cytosol)
   Genes: Z005_RS01120
   MetaNetX MNXR81585

62. CDP-diacylglycerol synthetase (n-C16:1), EC 2.7.7.41
   CTP + proton + 1,2-dihexadec-9-enoyl-sn-glycerol 3-phosphate => CDP-1,2-dihexadec-9-enoylglycerol + Diphosphate  (cytosol)
   Genes: Z005_RS04075
   MetaNetX MNXR68652

63. CDP-Diacylglycerol pyrophostatase (n-C16:1), EC 3.6.1.26
   CDP-1,2-dihexadec-9-enoylglycerol + Water => CMP + 2 proton + 1,2-dihexadec-9-enoyl-sn-glycerol 3-phosphate  (cytosol)
   Genes: Z005_RS14885
   MetaNetX MNXR68493

64. Phosphatidylglycerol synthase (n-C16:1), EC 2.7.8.5
   CDP-1,2-dihexadec-9-enoylglycerol + Glycerol 3-phosphate => CMP + proton + Phosphatidylglycerophosphate (dihexadec-9-enoyl, n-C16:1)  (cytosol)
   Genes: Z005_RS06955
   MetaNetX MNXR69697

65. phosphatidylglycerol phosphate phosphatase (n-C16:1), EC 3.1.3.27
   Water + Phosphatidylglycerophosphate (dihexadec-9-enoyl, n-C16:1) => Phosphatidylglycerol (dihexadec-9-enoyl, n-C16:1) + hydrogenphosphate  (cytosol)
   Genes: Z005_RS18040 or Z005_RS05790
   MetaNetX MNXR69685

66. Phosphatidylserine syntase (n-C16:1), EC 2.7.8.8
   CDP-1,2-dihexadec-9-enoylglycerol + L-serine => CMP + proton + phosphatidylserine (dihexadec-9-enoyl, n-C16:1)  (cytosol)
   Genes: Z005_RS12580
   MetaNetX MNXR69816

67. Phosphatidylserine decarboxylase (n-C16:1), EC 4.1.1.65
   proton + phosphatidylserine (dihexadec-9-enoyl, n-C16:1) => Carbon dioxide + phosphatidylethanolamine (dihexadec-9enoyl, n-C16:1)  (cytosol)
   Genes: Z005_RS01505
   MetaNetX MNXR84036

68. Lysophospholipase L1 (2-acylglycerophosphotidate, n-C16:1), EC 3.1.1.5
   1-hexadec-9-enoyl-sn-glycerol 3-phosphate + Water => Glycerol 3-phosphate + proton + Hexadecenoate (n-C16:1)  (cytosol)
   Genes: Z005_RS14400
   MetaNetX MNXR80380

69. glycerol-3-phosphate acyltransferase (C18:0), EC 2.3.1.15
   Glycerol 3-phosphate + Octadecanoyl-ACP (n-C18:0ACP) => 1-octadecanoyl-sn-glycerol 3-phosphate + acyl carrier protein  (cytosol)
   Genes: Z005_RS19330 or (Z005_RS09400 and Z005_RS00960)
   MetaNetX MNXR82926

70. stearoyl-1-acylglycerol-3-phosphate O-acyltransferase, EC 2.3.1.51
   1-octadecanoyl-sn-glycerol 3-phosphate + Stearoyl-CoA (n-C18:0CoA) => Coenzyme A + 1,2-dioctadecanoyl-sn-glycerol 3-phosphate  (cytosol)
   Genes: Z005_RS01120
   MetaNetX MNXR94334

71. CDP-diacylglycerol synthetase (n-C18:0), EC 2.7.7.41
   CTP + proton + 1,2-dioctadecanoyl-sn-glycerol 3-phosphate => CDP-1,2-dioctadecanoylglycerol + Diphosphate  (cytosol)
   Genes: Z005_RS04075
   MetaNetX MNXR82154

72. CDP-Diacylglycerol pyrophostatase (n-C18:0), EC 3.6.1.26
   CDP-1,2-dioctadecanoylglycerol + Water => CMP + 2 proton + 1,2-dioctadecanoyl-sn-glycerol 3-phosphate  (cytosol)
   Genes: Z005_RS14885
   MetaNetX MNXR81886

73. Phosphatidylglycerol synthase (n-C18:0), EC 2.7.8.5
   CDP-1,2-dioctadecanoylglycerol + Glycerol 3-phosphate => CMP + proton + Phosphatidylglycerophosphate (dioctadecanoyl, n-C18:0)  (cytosol)
   Genes: Z005_RS06955
   MetaNetX MNXR69698

74. phosphatidylglycerol phosphate phosphatase (n-C18:0), EC 3.1.3.27
   Water + Phosphatidylglycerophosphate (dioctadecanoyl, n-C18:0) => Phosphatidylglycerol (dioctadecanoyl, n-C18:0) + hydrogenphosphate  (cytosol)
   Genes: Z005_RS18040 or Z005_RS05790
   MetaNetX MNXR69686

75. Phosphatidylserine syntase (n-C18:0), EC 2.7.8.8
   CDP-1,2-dioctadecanoylglycerol + L-serine => CMP + proton + phosphatidylserine (dioctadecanoyl, n-C18:0)  (cytosol)
   Genes: Z005_RS12580
   MetaNetX MNXR69817

76. Phosphatidylserine decarboxylase (n-C18:0), EC 4.1.1.65
   proton + phosphatidylserine (dioctadecanoyl, n-C18:0) => Carbon dioxide + phosphatidylethanolamine (dioctadecanoyl, n-C18:0)  (cytosol)
   Genes: Z005_RS01505
   MetaNetX MNXR69806

77. 1-octadecanoyl-sn-glycerol 3-phosphate O-acyltransferase (n-C18:0), EC 2.3.1.51
   1-octadecanoyl-sn-glycerol 3-phosphate + Octadecanoyl-ACP (n-C18:0ACP) => acyl carrier protein + 1,2-dioctadecanoyl-sn-glycerol 3-phosphate  (cytosol)
   Genes: Z005_RS01120
   MetaNetX MNXR81586

78. Lysophospholipase L1 (2-acylglycerophosphotidate, n-C18:0), EC 3.1.1.5
   1-octadecanoyl-sn-glycerol 3-phosphate + Water => Glycerol 3-phosphate + proton + octadecanoate (n-C18:0)  (cytosol)
   Genes: Z005_RS14400
   MetaNetX MNXR69336

79. glycerol-3-phosphate acyltransferase (C18:1), EC 2.3.1.15
   Glycerol 3-phosphate + cis-octadec-11-enoyl-[acyl-carrier protein] (n-C18:1) => 1-octadec-11-enoyl-sn-glycerol 3-phosphate + acyl carrier protein  (cytosol)
   Genes: Z005_RS19330 or (Z005_RS00960 and Z005_RS09400)
   MetaNetX MNXR82928

80. 1-octadec-7-enoyl-sn-glycerol 3-phosphate O-acyltransferase (n-C18:1), EC 2.3.1.51
   1-octadec-11-enoyl-sn-glycerol 3-phosphate + cis-octadec-11-enoyl-[acyl-carrier protein] (n-C18:1) => acyl carrier protein + 1,2-dioctadec-11-enoyl-sn-glycerol 3-phosphate  (cytosol)
   Genes: Z005_RS01120
   MetaNetX MNXR81588

81. CDP-diacylglycerol synthetase (n-C18:1), EC 2.7.7.41
   CTP + proton + 1,2-dioctadec-11-enoyl-sn-glycerol 3-phosphate => CDP-1,2-dioctadec-11-enoylglycerol + Diphosphate  (cytosol)
   Genes: Z005_RS04075
   MetaNetX MNXR68654

82. CDP-Diacylglycerol pyrophostatase (n-C18:1), EC 3.6.1.26
   CDP-1,2-dioctadec-11-enoylglycerol + Water => CMP + 2 proton + 1,2-dioctadec-11-enoyl-sn-glycerol 3-phosphate  (cytosol)
   Genes: Z005_RS14885
   MetaNetX MNXR68495

83. Phosphatidylglycerol synthase (n-C18:1), EC 2.7.8.5
   CDP-1,2-dioctadec-11-enoylglycerol + Glycerol 3-phosphate => CMP + proton + Phosphatidylglycerophosphate (dioctadec-11-enoyl, n-C18:1)  (cytosol)
   Genes: Z005_RS06955
   MetaNetX MNXR69699

84. phosphatidylglycerol phosphate phosphatase (n-C18:1), EC 3.1.3.27
   Water + Phosphatidylglycerophosphate (dioctadec-11-enoyl, n-C18:1) => Phosphatidylglycerol (dioctadec-11-enoyl, n-C18:1) + hydrogenphosphate  (cytosol)
   Genes: Z005_RS18040 or Z005_RS05790
   MetaNetX MNXR69687

85. Phosphatidylserine syntase (n-C18:1), EC 2.7.8.8
   CDP-1,2-dioctadec-11-enoylglycerol + L-serine => CMP + proton + phosphatidylserine (dioctadec-11-enoyl, n-C18:1)  (cytosol)
   Genes: Z005_RS12580
   MetaNetX MNXR69818

86. Phosphatidylserine decarboxylase (n-C18:1), EC 4.1.1.65
   proton + phosphatidylserine (dioctadec-11-enoyl, n-C18:1) => Carbon dioxide + phosphatidylethanolamine (dioctadec-11-enoyl, n-C18:1)  (cytosol)
   Genes: Z005_RS01505
   MetaNetX MNXR69807

87. Lysophospholipase L1 (2-acylglycerophosphotidate, n-C18:1), EC 3.1.1.5
   1-octadec-11-enoyl-sn-glycerol 3-phosphate + Water => Glycerol 3-phosphate + proton + octadecenoate (n-C18:1)  (cytosol)
   Genes: Z005_RS14400
   MetaNetX MNXR69337

88. anteisopentadecanoyl-glycerol-3-phosphate O-acyltransferase, EC 2.3.1.15
   fa4coa,Anteiso-C15:0 CoA Anteisopentadecanoyl-CoA + Glycerol 3-phosphate + proton => 1-anteisopentadecanoyl-sn-glycerol 3-phosphate (12-methyl-tetradecanoyl, anteiso-C15) + Coenzyme A  (cytosol)
   Genes: Z005_RS19330 or (Z005_RS00960 and Z005_RS09400)
   MetaNetX MNXR28666

89. anteisopentadecanoyl-1-acylglycerol-3-phosphate O-acyltransferase, EC 2.3.1.51
   1-anteisopentadecanoyl-sn-glycerol 3-phosphate (12-methyl-tetradecanoyl, anteiso-C15) + fa4coa,Anteiso-C15:0 CoA Anteisopentadecanoyl-CoA => Coenzyme A + proton + 1,2-dianteisopentadecanoyl-sn-glycerol 3-phosphate (12-methyl-tetradecanoyl, anteiso-C15)  (cytosol)
   Genes: Z005_RS01120
   MetaNetX MNXR28675

90. anteisopentadecanoyl-phosphatidate cytidylyltransferase, EC 2.7.7.41
   CTP + proton + 1,2-dianteisopentadecanoyl-sn-glycerol 3-phosphate (12-methyl-tetradecanoyl, anteiso-C15) => CDP-1,2-dianteisopentadecanoylglycerol (12-methyl-tetradecanoyl, anteiso-C15) + Diphosphate  (cytosol)
   Genes: Z005_RS04075
   MetaNetX MNXR80505

91. anteisopentadecanoyl-CDPdiacylglycerolsn-glycerol-3-phosphate 3-phosphatidyltransferase, EC 2.7.8.5
   CDP-1,2-dianteisopentadecanoylglycerol (12-methyl-tetradecanoyl, anteiso-C15) + Glycerol 3-phosphate => CMP + proton + Phosphatidylglycerophosphate (12-methyl-tetradecanoyl, anteiso-C15)  (cytosol)
   Genes: Z005_RS06955
   MetaNetX MNXR28720

92. anteisopentadecanoyl-Phosphatidylglycerophosphate phosphohydrolase, EC 3.1.3.27
   Water + Phosphatidylglycerophosphate (12-methyl-tetradecanoyl, anteiso-C15) => Phosphatidylglycerol (12-methyl-tetradecanoyl, anteiso-C15) + hydrogenphosphate  (cytosol)
   Genes: Z005_RS18040 or Z005_RS05790
   MetaNetX MNXR28726

93. anteisopentadecanoyl-CDPdiacylglycerol-serine O-phosphatidyltransferase, EC 2.7.8.8
   CDP-1,2-dianteisopentadecanoylglycerol (12-methyl-tetradecanoyl, anteiso-C15) + L-serine => CMP + proton + Phosphatidylserine (12-methyl-tetradecanoyl, anteiso-C15)  (cytosol)
   Genes: Z005_RS12580
   MetaNetX MNXR28687

94. anteisopentadecanoyl-phosphatidylserine decarboxylase, EC 4.1.1.65
   proton + Phosphatidylserine (12-methyl-tetradecanoyl, anteiso-C15) => Carbon dioxide + Phosphatidylethanolamine (12-methyl-tetradecanoyl, anteiso-C15)  (cytosol)
   Genes: Z005_RS01505
   MetaNetX MNXR28693

95. anteisoheptadecanoyl-glycerol-3-phosphate O-acyltransferase, EC 2.3.1.15
   fa12coa,Anteiso-C17:0 CoA Anteisoheptadecanoyl-CoA + Glycerol 3-phosphate => 1-anteisoheptadecanoyl-sn-glycerol 3-phosphate (14-methyl-hexadecanoyl, anteiso-C17) + Coenzyme A  (cytosol)
   Genes: Z005_RS19330 or (Z005_RS09400 and Z005_RS00960)
   MetaNetX MNXR28663

96. anteisoheptadecanoyl-1-acylglycerol-3-phosphate O-acyltransferase, EC 2.3.1.51
   1-anteisoheptadecanoyl-sn-glycerol 3-phosphate (14-methyl-hexadecanoyl, anteiso-C17) + fa12coa,Anteiso-C17:0 CoA Anteisoheptadecanoyl-CoA => Coenzyme A + 1,2-dianteisoheptadecanoyl-sn-glycerol 3-phosphate (14-methyl-hexadecanoyl, anteiso-C17)  (cytosol)
   Genes: Z005_RS01120
   MetaNetX MNXR28671

97. anteisoheptadecanoyl-phosphatidate cytidylyltransferase, EC 2.7.7.41
   CTP + proton + 1,2-dianteisoheptadecanoyl-sn-glycerol 3-phosphate (14-methyl-hexadecanoyl, anteiso-C17) => CDP-1,2-dianteisoheptadecanoylglycerol (14-methyl-hexadecanoyl, anteiso-C17) + Diphosphate  (cytosol)
   Genes: Z005_RS04075
   MetaNetX MNXR80502

98. anteisoheptadecanoyl-CDPdiacylglycerolsn-glycerol-3-phosphate 3-phosphatidyltransferase, EC 2.7.8.5
   CDP-1,2-dianteisoheptadecanoylglycerol (14-methyl-hexadecanoyl, anteiso-C17) + Glycerol 3-phosphate => CMP + proton + Phosphatidylglycerophosphate (14-methyl-hexadecanoyl, anteiso-C17)  (cytosol)
   Genes: Z005_RS06955
   MetaNetX MNXR28717

Subsystem: Glycerophospholipid metabolism